# Propanoate metabolism - Corynebacterium genitalium
KEGG pathway cgp00640
Organism: Corynebacterium genitalium (Prokaryotes > Bacteria > Actinomycetota > Corynebacterium)
Derived from the reference map by orthology, which does not show that the pathway is active here.
Class: Metabolism > Carbohydrate metabolism

[Reactions]
- Propanoyl-CoA <=> Propenoyl-CoA. Propanoyl-CoA + Oxygen <=> Propenoyl-CoA + Hydrogen peroxide (R12356, EC 1.3.3.6). Catalysed by acyl-CoA oxidase: KBP53_08055.
- Propanoyl-CoA => (S)-Methylmalonyl-CoA. ATP + Propanoyl-CoA + HCO3- <=> ADP + Orthophosphate + (S)-Methylmalonyl-CoA (R01859, EC 6.4.1.3). Catalysed by acetyl-CoA/propionyl-CoA/long-chain acyl-CoA carboxylase, biotin carboxylase, biotin carboxyl carrier protein: KBP53_02450, KBP53_03760; propionyl-CoA/long-chain acyl-CoA carboxylase carboxyl transferase subunit: KBP53_02510; acyl-CoA carboxylase epsilon subunit: KBP53_02505.
- (Z)-But-2-ene-1,2,3-tricarboxylate <=> (2S,3R)-3-Hydroxybutane-1,2,3-tricarboxylate. (2S,3R)-3-Hydroxybutane-1,2,3-tricarboxylate <=> (Z)-But-2-ene-1,2,3-tricarboxylate + H2O (R04425, EC 4.2.1.99). Catalysed by aconitate hydratase A / 2-methylisocitrate dehydratase: acnA (KBP53_06130).
- (2S,3R)-3-Hydroxybutane-1,2,3-tricarboxylate <=> Succinate. (2S,3R)-3-Hydroxybutane-1,2,3-tricarboxylate <=> Pyruvate + Succinate (R00409, EC 4.1.3.30). Catalysed by isocitrate/methylisocitrate lyase: aceA (KBP53_10980).
- Propanoyl phosphate <=> Propanoyl-CoA. Propanoyl-CoA + Orthophosphate <=> Propanoyl phosphate + CoA (R00921, EC 2.3.1.8). Catalysed by phosphate acetyltransferase: pta (KBP53_10085).
- Enzyme N6-(dihydrolipoyl)lysine => Enzyme N6-(lipoyl)lysine. Enzyme N6-(dihydrolipoyl)lysine + NAD+ <=> Enzyme N6-(lipoyl)lysine + NADH + H+ (R07618, EC 1.8.1.4). Catalysed by dihydrolipoyl dehydrogenase: lpdA (KBP53_01125).
- Propanoate <=> Propanoyl phosphate. ATP + Propanoate <=> ADP + Propanoyl phosphate (R01353, EC 2.7.2.1). Catalysed by acetate kinase: KBP53_10080.
- Propenoyl-CoA => Propanoyl-CoA. Propanoyl-CoA + NADP+ <=> Propenoyl-CoA + NADPH + H+ (R00919, EC 1.3.1.-). Catalysed by acrylyl-CoA reductase (NADPH): KBP53_11040.
- beta-Alanine <=> 3-Oxopropanoate. beta-Alanine + 2-Oxoglutarate <=> 3-Oxopropanoate + L-Glutamate (R00908, EC 2.6.1.19). Catalysed by 4-aminobutyrate aminotransferase / (S)-3-amino-2-methylpropionate transaminase / 5-aminovalerate transaminase: gabT (KBP53_00190), gabT (KBP53_02430).
- Acetyl-CoA => Malonyl-CoA. ATP + Acetyl-CoA + HCO3- <=> ADP + Orthophosphate + Malonyl-CoA (R00742, EC 6.4.1.2). Catalysed by acetyl-CoA/propionyl-CoA/long-chain acyl-CoA carboxylase, biotin carboxylase, biotin carboxyl carrier protein: KBP53_02450, KBP53_03760.
- 2-Hydroxybutanoic acid <=> 2-Oxobutanoate. 2-Hydroxybutanoic acid + NAD+ <=> 2-Oxobutanoate + NADH + H+ (R01000, EC 1.1.1.27). Catalysed by L-lactate dehydrogenase: KBP53_01800.
- Hydroxyacetone => Propane-1,2-diol. Propane-1,2-diol + NAD+ <=> Hydroxyacetone + NADH + H+ (R10717, EC 1.1.1.6). Catalysed by glycerol dehydrogenase: KBP53_04815.
- (S)-Lactaldehyde <=> Methylglyoxal. (S)-Lactaldehyde + NAD+ <=> Methylglyoxal + NADH + H+ (R10715, EC 1.1.1.6). Catalysed by glycerol dehydrogenase: KBP53_04815.
